Carbohydrate metabolism > starch metabolism > biosynthesis > starch synthase activities > starch synthase (SS5)
Eragrostis curvula, MapMan bin assignment (PLAZA 5.0)

Identifier: 3.2.2.4.5
Parent bin: Carbohydrate metabolism > starch metabolism > biosynthesis > starch synthase activities

Genes assigned to this bin (1):
- EJB05_36695
